One subsystem of EMBL GEMs Streptomyces avermitilis MA 4680 NBRC 14893, a genome-scale metabolic model of Streptomyces avermitilis MA 4680 NBRC 14893: 20 reactions and 25 genes.
The model file names no subsystems; reactions are grouped by the subsystem or pathway that their identifiers have in BiGG, VMH, KEGG or MetaCyc, so a group may be only a fragment of its pathway.

- L-Aspartate + GTP + IMP => N6-(1,2-Dicarboxyethyl)-AMP + GDP + 2 H+ + Phosphate in the cytosol. Adenylosuccinate synthase (EC 6.3.4.4), encoded by WP_010985972.1.
- N6-(1,2-Dicarboxyethyl)-AMP <=> AMP + Fumarate in the cytosol. Adenylsuccinate lyase (EC 4.3.2.2), encoded by WP_010988472.1.
- (S)-2-[5-Amino-1-(5-phospho-D-ribosyl)imidazole-4-carboxamido]succinate <=> 5-Amino-1-(5-Phospho-D-ribosyl)imidazole-4-carboxamide + Fumarate in the cytosol. Adenylosuccinate lyase (EC 4.3.2.2), encoded by WP_010988472.1.
- 10-Formyltetrahydrofolate + 5-Amino-1-(5-Phospho-D-ribosyl)imidazole-4-carboxamide <=> 5-Formamido-1-(5-phospho-D-ribosyl)imidazole-4-carboxamide + 5,6,7,8-Tetrahydrofolate in the cytosol. Phosphoribosylaminoimidazolecarboxamide formyltransferase (EC 2.1.2.3), encoded by WP_010984875.1.
- H2O + IMP <=> 5-Formamido-1-(5-phospho-D-ribosyl)imidazole-4-carboxamide in the cytosol. IMP cyclohydrolase (EC 3.5.4.10), encoded by WP_010984875.1.
- 10-Formyltetrahydrofolate + N1-(5-Phospho-D-ribosyl)glycinamide <=> N2-Formyl-N1-(5-phospho-D-ribosyl)glycinamide + H+ + 5,6,7,8-Tetrahydrofolate in the cytosol. Phosphoribosylglycinamide formyltransferase (EC 2.1.2.2), encoded by WP_010984876.1.
- ATP + N2-Formyl-N1-(5-phospho-D-ribosyl)glycinamide + L-Glutamine + H2O => ADP + 2-(Formamido)-N1-(5-phospho-D-ribosyl)acetamidine + L-Glutamate + H+ + Phosphate in the cytosol. Phosphoribosylformylglycinamidine synthase (EC 6.3.5.3), encoded by WP_010985566.1 and WP_010985567.1.
- ATP + 2-(Formamido)-N1-(5-phospho-D-ribosyl)acetamidine => ADP + 5-amino-1-(5-phospho-D-ribosyl)imidazole + 2 H+ + Phosphate in the cytosol. Phosphoribosylaminoimidazole synthase (EC 6.3.3.1), encoded by WP_010985562.1.
- L-Aspartate + Carbamoyl phosphate => N-Carbamoyl-L-aspartate + H+ + Phosphate in the cytosol. Aspartate carbamoyltransferase (EC 2.1.3.2), encoded by WP_010988261.1.
- (S)-Dihydroorotate + H2O <=> N-Carbamoyl-L-aspartate + H+ in the cytosol. Dihydroorotase (EC 3.5.2.3), encoded by WP_010984712.1 or WP_010988262.1.
- ATP + L-Glutamine + H2O + UTP => ADP + CTP + L-Glutamate + 2 H+ + Phosphate in the cytosol. CTP synthase (glutamine) (EC 6.3.4.2), encoded by WP_010987904.1.
- (S)-Dihydroorotate + Ubiquinone-8 => Orotate + Ubiquinol-8 in the cytosol. Dihydoorotic acid dehydrogenase (quinone8), encoded by WP_010988266.1.
- Orotidine 5'-phosphate + Diphosphate <=> Orotate + 5-Phospho-alpha-D-ribose 1-diphosphate in the cytosol. Orotate phosphoribosyltransferase (EC 2.4.2.10), encoded by WP_010985947.1.
- L-Glutamine + H2O + 5-Phospho-alpha-D-ribose 1-diphosphate => L-Glutamate + Diphosphate + 5-Phospho-beta-D-ribosylamine in the cytosol. Glutamine phosphoribosyldiphosphate amidotransferase (EC 2.4.2.14), encoded by WP_010987558.1 or WP_037647620.1.
- ATP + Glycine + 5-Phospho-beta-D-ribosylamine <=> ADP + N1-(5-Phospho-D-ribosyl)glycinamide + H+ + Phosphate in the cytosol. Phosphoribosylglycinamide synthase (EC 6.3.4.13), encoded by WP_010985577.1.
- (S)-Dihydroorotate + Menaquinone 8 => Menaquinol 8 + Orotate in the cytosol. Dihydroorotic acid (menaquinone-8), encoded by WP_010988266.1.
- H2O + IMP + NAD+ => H+ + NADH + Xanthosine 5'-phosphate in the cytosol. IMP dehydrogenase (EC 1.1.1.205), encoded by WP_010982443.1 or WP_010986406.1 or WP_010988475.1 or WP_037647007.1 or (WP_010986405.1 and WP_010986406.1 and WP_010988282.1).
- ATP + L-Glutamine + H2O + Xanthosine 5'-phosphate => AMP + L-Glutamate + GMP + 2 H+ + Diphosphate in the cytosol. GMP synthase (EC 6.3.5.2), encoded by WP_010984910.1.
- H+ + Orotidine 5'-phosphate => CO2 + UMP in the cytosol. Orotidine-5'-phosphate decarboxylase (EC 4.1.1.23), encoded by WP_010988267.1.
- 5-amino-1-(5-phospho-D-ribosyl)imidazole-4-carboxylate + L-Aspartate + ATP => (S)-2-[5-Amino-1-(5-phospho-D-ribosyl)imidazole-4-carboxamido]succinate + ADP + H+ + Phosphate in the cytosol. Phosphoribosylaminoimidazolesuccinocarboxamide synthase (EC 6.3.2.6), encoded by WP_010985574.1.

Subsystem: Purine and Pyrimidine Biosynthesis